ultra-long-chain fatty acid biosynthesis in Fistulifera solaris
Subsystem of phaeogem Fistulifera solaris, a genome-scale metabolic model of Fistulifera solaris. It holds 20 reactions and 25 genes.

1. elongation of very long chain fatty acids protein 4
   malonyl-CoA + cerotoyl-CoA + H+ → 3-oxooctacosanoyl-CoA + CO2 + coenzyme A  (cytosol)
   Genes: (FisN_9Hh354 and FisN_9Lh354) or (FisN_9Lh050 and FisN_9Hh050) or (FisN_19Hh180 and FisN_19Lh180 and FisN_19Lh181 and FisN_19Hh181 and FisN_19Hh182 and FisN_19Lh182) or (FisN_8Lh102 and FisN_8Hh102) or (FisN_5Lh313 and FisN_5Hh313) or (FisN_3Hu311) or (FisN_20Hh154 and FisN_20Lh154) or (FisN_5Lh313 and FisN_9Hh050 and FisN_9Lh050 and FisN_3Hu311 and FisN_5Hh313) or (FisN_5Lh313 and FisN_5Hh313 and FisN_3Hu311)

2. 17beta-estradiol 17-dehydrogenase / very-long-chain 3-oxoacyl-CoA reductase
   3-oxooctacosanoyl-CoA + NADPH + H+ → (3R)-3-hydroxyoctacosanoyl-CoA + NADP+  (cytosol)
   Genes: (FisN_16Lh008 and FisN_16Hh008) or (FisN_12Hh227) or (FisN_12Lh227)

3. very-long-chain (3R)-3-hydroxyacyl-CoA dehydratase
   (3R)-3-hydroxyoctacosanoyl-CoA → trans-octacos-2-enoyl-CoA + H2O  (cytosol)
   Genes: FisN_5Lh369 and FisN_5Hh369

4. RXN-20335
   trans-octacos-2-enoyl-CoA + NADPH + H+ → octacosanoyl-CoA + NADP+  (cytosol)
   Genes: FisN_10Lh098 and FisN_10Hh098

5. elongation of very long chain fatty acids protein 4
   malonyl-CoA + octacosanoyl-CoA + H+ → 3-oxotriacontanoyl-CoA + CO2 + coenzyme A  (cytosol)
   Genes: (FisN_19Hh180 and FisN_19Lh180 and FisN_19Lh181 and FisN_19Hh181 and FisN_19Hh182 and FisN_19Lh182) or (FisN_9Lh050 and FisN_9Hh050) or (FisN_9Hh354 and FisN_9Lh354) or (FisN_8Lh102 and FisN_8Hh102) or (FisN_5Lh313 and FisN_5Hh313) or (FisN_3Hu311) or (FisN_20Hh154 and FisN_20Lh154) or (FisN_5Lh313 and FisN_9Hh050 and FisN_9Lh050 and FisN_3Hu311 and FisN_5Hh313) or (FisN_5Lh313 and FisN_5Hh313 and FisN_3Hu311)

6. 17beta-estradiol 17-dehydrogenase / very-long-chain 3-oxoacyl-CoA reductase
   3-oxotriacontanoyl-CoA + NADPH + H+ → (3R)-3-hydroxytriacontanoyl-CoA + NADP+  (cytosol)
   Genes: (FisN_16Lh008 and FisN_16Hh008) or (FisN_12Hh227) or (FisN_12Lh227)

7. very-long-chain (3R)-3-hydroxyacyl-CoA dehydratase
   (3R)-3-hydroxytriacontanoyl-CoA → trans-triaconta-2-enoyl-CoA + H2O  (cytosol)
   Genes: FisN_5Lh369 and FisN_5Hh369

8. RXN-20339
   trans-triaconta-2-enoyl-CoA + NADPH + H+ → triacontanoyl-CoA + NADP+  (cytosol)
   Genes: FisN_10Lh098 and FisN_10Hh098

9. elongation of very long chain fatty acids protein 4
   malonyl-CoA + triacontanoyl-CoA + H+ → 3-oxodotriacontanoyl-CoA + CO2 + coenzyme A  (cytosol)
   Genes: (FisN_8Lh102 and FisN_8Hh102) or (FisN_9Lh050 and FisN_9Hh050) or (FisN_19Hh180 and FisN_19Lh180 and FisN_19Lh181 and FisN_19Hh181 and FisN_19Hh182 and FisN_19Lh182) or (FisN_5Lh313 and FisN_9Hh050 and FisN_9Lh050 and FisN_3Hu311 and FisN_5Hh313) or (FisN_5Lh313 and FisN_5Hh313 and FisN_3Hu311) or (FisN_9Hh354 and FisN_9Lh354) or (FisN_20Hh154 and FisN_20Lh154) or (FisN_3Hu311) or (FisN_5Lh313 and FisN_5Hh313)

10. 17beta-estradiol 17-dehydrogenase / very-long-chain 3-oxoacyl-CoA reductase
   3-oxodotriacontanoyl-CoA + NADPH + H+ → (3R)-3-hydroxydotriacontanoyl-CoA + NADP+  (cytosol)
   Genes: (FisN_16Lh008 and FisN_16Hh008) or (FisN_12Hh227) or (FisN_12Lh227)

11. very-long-chain (3R)-3-hydroxyacyl-CoA dehydratase
   (3R)-3-hydroxydotriacontanoyl-CoA → trans-dotriaconta-2-enoyl-CoA + H2O  (cytosol)
   Genes: FisN_5Lh369 and FisN_5Hh369

12. RXN-20343
   trans-dotriaconta-2-enoyl-CoA + NADPH + H+ → dotriacontanoyl-CoA + NADP+  (cytosol)
   Genes: FisN_10Lh098 and FisN_10Hh098

13. elongation of very long chain fatty acids protein 4
   malonyl-CoA + dotriacontanoyl-CoA + H+ → 3-oxotetratriacontanoyl-CoA + CO2 + coenzyme A  (cytosol)
   Genes: (FisN_19Hh180 and FisN_19Lh180 and FisN_19Lh181 and FisN_19Hh181 and FisN_19Hh182 and FisN_19Lh182) or (FisN_9Lh050 and FisN_9Hh050) or (FisN_9Hh354 and FisN_9Lh354) or (FisN_8Lh102 and FisN_8Hh102) or (FisN_5Lh313 and FisN_5Hh313) or (FisN_3Hu311) or (FisN_20Hh154 and FisN_20Lh154) or (FisN_5Lh313 and FisN_9Hh050 and FisN_9Lh050 and FisN_3Hu311 and FisN_5Hh313) or (FisN_5Lh313 and FisN_5Hh313 and FisN_3Hu311)

14. 17beta-estradiol 17-dehydrogenase / very-long-chain 3-oxoacyl-CoA reductase
   3-oxotetratriacontanoyl-CoA + NADPH + H+ → (3R)-3-hydroxytetratriacontanoyl-CoA + NADP+  (cytosol)
   Genes: (FisN_16Lh008 and FisN_16Hh008) or (FisN_12Hh227) or (FisN_12Lh227)

15. very-long-chain (3R)-3-hydroxyacyl-CoA dehydratase
   (3R)-3-hydroxytetratriacontanoyl-CoA → trans-tetratriaconta-2-enoyl-CoA + H2O  (cytosol)
   Genes: FisN_5Lh369 and FisN_5Hh369

16. RXN-20347
   trans-tetratriaconta-2-enoyl-CoA + NADPH + H+ → tetratriacontanoyl-CoA + NADP+  (cytosol)
   Genes: FisN_10Lh098 and FisN_10Hh098

17. elongation of very long chain fatty acids protein 4
   malonyl-CoA + tetratriacontanoyl-CoA + H+ → 3-oxohexatriacontanoyl-CoA + CO2 + coenzyme A  (cytosol)
   Genes: (FisN_19Hh180 and FisN_19Lh180 and FisN_19Lh181 and FisN_19Hh181 and FisN_19Hh182 and FisN_19Lh182) or (FisN_8Lh102 and FisN_8Hh102) or (FisN_5Lh313 and FisN_9Hh050 and FisN_9Lh050 and FisN_3Hu311 and FisN_5Hh313) or (FisN_9Lh050 and FisN_9Hh050) or (FisN_5Lh313 and FisN_5Hh313 and FisN_3Hu311) or (FisN_9Hh354 and FisN_9Lh354) or (FisN_20Hh154 and FisN_20Lh154) or (FisN_3Hu311) or (FisN_5Lh313 and FisN_5Hh313)

18. 17beta-estradiol 17-dehydrogenase / very-long-chain 3-oxoacyl-CoA reductase
   3-oxohexatriacontanoyl-CoA + NADPH + H+ → (3R)-3-hydroxyhexatriacontanoyl-CoA + NADP+  (cytosol)
   Genes: (FisN_16Lh008 and FisN_16Hh008) or (FisN_12Hh227) or (FisN_12Lh227)

19. very-long-chain (3R)-3-hydroxyacyl-CoA dehydratase
   (3R)-3-hydroxyhexatriacontanoyl-CoA → trans-hexatriaconta-2-enoyl-CoA + H2O  (cytosol)
   Genes: FisN_5Lh369 and FisN_5Hh369

20. RXN-20351
   trans-hexatriaconta-2-enoyl-CoA + NADPH + H+ → hexatriacontanoyl-CoA + NADP+  (cytosol)
   Genes: FisN_10Lh098 and FisN_10Hh098

Genes: FisN_9Hh354, FisN_9Lh354, FisN_9Lh050, FisN_9Hh050, FisN_19Hh180, FisN_19Lh180, FisN_19Lh181, FisN_19Hh181, FisN_19Hh182, FisN_19Lh182, FisN_8Lh102, FisN_8Hh102, FisN_5Lh313, FisN_5Hh313, FisN_3Hu311, FisN_20Hh154, FisN_20Lh154, FisN_16Lh008, FisN_16Hh008, FisN_12Hh227, FisN_12Lh227, FisN_5Lh369, FisN_5Hh369, FisN_10Lh098, FisN_10Hh098